L-proline degradation into L-glutamate in Sodalis ligni

Class: Amino-acid degradation. Proteins placed by automatic annotation (unreviewed entries).

Sub-pathway: L-glutamate from L-proline
Step 2 of 2: L-glutamate gamma-semialdehyde dehydrogenase (EC 1.2.1.88); proline dehydrogenase (EC 1.5.5.2). Genes: EZJ58_0291 (A0A4R1N703)
  L-glutamate 5-semialdehyde + NAD(+) + H2O = L-glutamate + NADH + 2 H(+) [RHEA:30235]
  L-proline + a quinone = (S)-1-pyrroline-5-carboxylate + a quinol + H(+) [RHEA:23784]
